Organism: Rickettsia sibirica 246. Proteins placed by automatic annotation (unreviewed entries).

Sub-pathway: L-homoserine from L-aspartate
Step 1 of 3: aspartate kinase (EC 2.7.2.4). Genes: rsib_orf943 (Q7P9R4)
  L-aspartate + ATP = 4-phospho-L-aspartate + ADP [RHEA:23776]
Step 2 of 3: aspartate-semialdehyde dehydrogenase (EC 1.2.1.11). Genes: asd (rsib_orf279, Q7PBF2)
  L-aspartate 4-semialdehyde + phosphate + NADP(+) = 4-phospho-L-aspartate + NADPH + H(+) [RHEA:24284]

Pathway: L-methionine biosynthesis via de novo pathway (amino-acid biosynthesis) in Rickettsia sibirica 246.
